Teichoic acid biosynthesis - Rhizobium laguerreae
KEGG pathway rlw00552
Organism: Rhizobium laguerreae (Prokaryotes > Bacteria > Alphaproteobacteria > Rhizobium)
Genes are placed on KEGG's reference pathway by orthology. The organism may not use every step.
Class: Metabolism > Glycan biosynthesis and metabolism

[Reactions]
* di-trans,poly-cis-Undecaprenyl diphosphate => di-trans,poly-cis-Undecaprenyl phosphate. di-trans,poly-cis-Undecaprenyl diphosphate + H2O <=> di-trans,poly-cis-Undecaprenyl phosphate + Orthophosphate (R05627, EC 3.6.1.27). Catalysed by undecaprenyl-diphosphatase: RlegWSM1455_23450; undecaprenyl-diphosphatase: RlegWSM1455_29900.
* N-Acetyl-alpha-D-glucosaminyl-diphospho-ditrans,octacis-undecaprenol + UDP-N-acetyl-D-mannosamine => N-Acetyl-beta-D-mannosaminyl-(1->4)-N-acetyl-alpha-D-glucosaminyl-diphospho-ditrans,octacis-undecaprenol. UDP-N-acetyl-D-mannosamine + N-Acetyl-alpha-D-glucosaminyl-diphospho-ditrans,octacis-undecaprenol <=> N-Acetyl-beta-D-mannosaminyl-(1->4)-N-acetyl-alpha-D-glucosaminyl-diphospho-ditrans,octacis-undecaprenol + UDP (R06129, EC 2.4.1.187). Catalysed by N-acetylglucosaminyldiphosphoundecaprenol N-acetyl-beta-D-mannosaminyltransferase: RlegWSM1455_32090.
* UDP-N-acetyl-alpha-D-glucosamine => UDP-2-acetamido-4-dehydro-2,6-dideoxyglucose. UDP-N-acetyl-alpha-D-glucosamine <=> UDP-2-acetamido-4-dehydro-2,6-dideoxyglucose + H2O (R10266, EC 4.2.1.135). Catalysed by UDP-N-acetylglucosamine 4,6-dehydratase: RlegWSM1455_31665.
